Nicotinate and nicotinamide metabolism - Boseongicola sp. MH-Pat-all_autometa_1-3
KEGG pathway bosg00760
Organism: Boseongicola sp. MH-Pat-all_autometa_1-3 (Prokaryotes > Bacteria > Alphaproteobacteria > Boseongicola)
Projected from a reference pathway through KEGG orthologs, so not all of it need apply to this organism.
Only part of this genome's gene assignments is listed here.
Class: Metabolism > Metabolism of cofactors and vitamins

Reactions
- Methylitaconate <=> 2,3-Dimethylmaleate (R03070, EC 5.3.3.6). Catalysed by methylitaconate Delta-isomerase: GKR98_01490.
- Nicotinate D-ribonucleotide <=> Nicotinate. Nicotinate D-ribonucleotide + Diphosphate + ADP + Orthophosphate <=> Nicotinate + 5-Phospho-alpha-D-ribose 1-diphosphate + ATP + H2O + H+ (R01724, EC 6.3.4.21). Catalysed by nicotinate phosphoribosyltransferase: pncB (GKR98_02980).
- Nicotinate D-ribonucleotide => Nicotinate D-ribonucleoside. Nicotinate D-ribonucleotide + H2O <=> Nicotinate D-ribonucleoside + Orthophosphate (R03346, EC 3.1.3.5). Catalysed by 5'/3'-nucleotidase: surE (GKR98_05930).
- Nicotinate D-ribonucleoside <=> Nicotinate. Nicotinate D-ribonucleoside + Orthophosphate <=> Nicotinate + alpha-D-Ribose 1-phosphate + H+ (R02295, EC 2.4.2.1). Catalysed by purine-nucleoside phosphorylase: deoD (GKR98_08655).
- Deamino-NAD+ => Nicotinate D-ribonucleotide. Deamino-NAD+ + H2O <=> AMP + Nicotinate D-ribonucleotide (R03004, EC 3.6.1.22, 3.6.1.9). Catalysed by NAD+ diphosphatase: nudC (GKR98_16255); nucleoside triphosphate diphosphatase: mazG (GKR98_17265).
- Nicotinamide => Nicotinate. Nicotinamide + H2O <=> Nicotinate + Ammonia (R01268, EC 3.5.1.19). Catalysed by nicotinamidase/pyrazinamidase: pncA (GKR98_14305).
- NAD+ => Nicotinamide D-ribonucleotide. NAD+ + H2O <=> AMP + Nicotinamide D-ribonucleotide (R00103, EC 3.6.1.22, 3.6.1.9). Catalysed by NAD+ diphosphatase: nudC; nucleoside triphosphate diphosphatase: mazG.
- NAD+ <=> NADP+. NADPH + NAD+ + H+ <=> NADP+ + NADH + H+ (R13176, EC 7.1.1.1). Catalysed by proton-translocating NAD(P)+ transhydrogenase subunit beta: pntB (GKR98_16350).
- Nicotinamide D-ribonucleotide => Nicotinamide-beta-riboside. Nicotinamide D-ribonucleotide + H2O <=> Nicotinamide-beta-riboside + Orthophosphate (R02323, EC 3.1.3.5). Catalysed by 5'/3'-nucleotidase: surE.
- Nicotinamide-beta-riboside <=> Nicotinamide. Nicotinamide-beta-riboside + Orthophosphate <=> Nicotinamide + alpha-D-Ribose 1-phosphate (R02294, EC 2.4.2.1). Catalysed by purine-nucleoside phosphorylase: deoD.
